Organism: Glycine max
Source: MapMan bin assignment (MapMan store resource 533)

Genes assigned to this bin (5):
LOC100305375 LOC100804577 LOC100801920 LOC100800188 LOC100792693

MapMan bin: Vesicle trafficking > anterograde trafficking > vacuolar protein sorting > regulatory protein (COV1)
Identifier: 22.1.4.3
Parent bin: Vesicle trafficking > anterograde trafficking > vacuolar protein sorting
